Protein modification > phosphorylation > CK protein kinase superfamily > protein kinase (CKL)
Malus domestica, MapMan bin assignment (PLAZA 5.0)

Identifier: 18.4.4.1
Parent bin: Protein modification > phosphorylation > CK protein kinase superfamily

Genes assigned to this bin (13):
MD02G1058000 MD02G1082400 MD05G1193800 MD08G1115500 MD08G1125500 MD09G1190100 MD10G1180400 MD15G1094700 MD15G1105400 MD15G1192500 MD15G1210300 MD16G1220600 MD17G1173000
